Galactose metabolism in Micromonospora avicenniae DSM 45758
Subsystem of EMBL GEMs Micromonospora avicenniae DSM 45758, a genome-scale metabolic model of Micromonospora avicenniae DSM 45758. It holds 6 reactions and 3 genes.
The model file names no subsystems; reactions are grouped by the subsystem or pathway that their identifiers have in BiGG, VMH, KEGG or MetaCyc, so a group may be only a fragment of its pathway.

1. 6-phospho-beta-galactosidase (6PGALSZ)
   H2O + Lactose-6-phosphate -> D-Glucose + D-Galactose 6-phosphate  (cytosol)
   Genes: WP_076473632.1

2. Galactose-6-phosphate isomerase (GAL6PI)
   D-Galactose 6-phosphate <-> D-Tagatose 6-phosphate  (cytosol)

3. Galactose 1 phosphate uridylyltransferase (GALT), EC 2.7.7.64
   Alpha-D-Galactose 1-phosphate + H+ + UTP <-> Diphosphate + UDPgalactose  (cytosol)
   Genes: WP_076466552.1

4. Raffinose galactohydrolase (RAFGH), EC 3.2.1.22
   H2O + Raffinose -> D-Galactose + Sucrose  (cytosol)
   Genes: WP_076471454.1

5. Beta-glucuronidase (tryptophanyl) (GLCAASE3)
   H2O + Tryptophanyl-beta-D-glucuronide -> D-Glucuronate + H+ + L-Tryptophan  (cytosol)

6. Glucuronosyltransferase (tryptophanyl) (GLCURT)
   L-Tryptophan + UDP-D-glucuronate <-> UDP + Tryptophanyl-beta-D-glucuronide  (cytosol)

Genes: WP_076473632.1, WP_076466552.1, WP_076471454.1